S-adenosylmethioninamine biosynthesis in Parvularcula bermudensis HTCC2503

Class: Amine and polyamine biosynthesis. Proteins placed by automatic annotation (unreviewed entries).

Sub-pathway: S-adenosylmethioninamine from S-adenosyl-L-methionine
Step 1 of 1: adenosylmethionine decarboxylase (EC 4.1.1.50). Genes: speH (PB2503_08179, E0TIA7)
  S-adenosyl-L-methionine + H(+) = S-adenosyl 3-(methylsulfanyl)propylamine + CO2 [RHEA:15981]
